Organism: Apibacter mensalis. Proteins placed by automatic annotation (unreviewed entries).

Sub-pathway: 7,8-dihydroneopterin triphosphate from GTP
Step 1 of 1: GTP cyclohydrolase I (EC 3.5.4.16). Genes: folE (Ga0061079_10832, A0A0X3AQ97)
  GTP + H2O = 7,8-dihydroneopterin 3'-triphosphate + formate + H(+) [RHEA:17473]

Pathway: 7,8-dihydroneopterin triphosphate biosynthesis (cofactor biosynthesis) in Apibacter mensalis.
